# Phytohormone action > jasmonic acid > conjugation and degradation > jasmonoyl-amino acid synthetase (JAR1)

Organism: Punica granatum
Source: MapMan bin assignment (PLAZA 5.0)

Genes assigned to this bin (2):
- PGR042G0675
- PGR031G3504

Identifier: 11.7.3.2
Parent bin: Phytohormone action > jasmonic acid > conjugation and degradation
